Folate biosynthesis in Nitratifractor salsuginis DSM 16511
Subsystem of EMBL GEMs Nitratifractor salsuginis DSM 16511, a genome-scale metabolic model of Nitratifractor salsuginis DSM 16511. It holds 3 reactions and 2 genes.
The model file names no subsystems; reactions are grouped by the subsystem or pathway that their identifiers have in BiGG, VMH, KEGG or MetaCyc, so a group may be only a fragment of its pathway.

1. Dihydroneopterin aldolase
   Dihydroneopterin -> Glycolaldehyde + 2 Amino 4 hydroxy 6 hydroxymethyl 7 8 dihydropteridine  (cytosol)

2. Dihydropteroate synthase
   4-Aminobenzoate + 2 Amino 4 hydroxy 6 hydroxymethyl 7 8 dihydropteridine -> Dihydropteroate + H2O  (cytosol)
   Genes: WP_013553604.1

3. PABB, EC 2.6.1.85
   Chorismate + Ammonium -> 4-amino-4-deoxychorismate + H2O  (cytosol)
   Genes: WP_013553250.1

Genes: WP_013553604.1, WP_013553250.1